AGORA2 Lactobacillus siliginis DSM 22696: Exchange/demand reaction
Organism: Lactobacillus siliginis DSM 22696
122 reactions and 116 genes.
Reactions are grouped by the subsystem they have in other AGORA2 strains.

- ATP + H2O → ADP + H+ + phosphate in the cytoplasm. Demand for ATP, Cytosolic, no gene assigned. MetaNetX MNXR892.
- → DNA replication in the cytoplasm. DNA replication, encoded by Lactobacillus_siliginis_DSM_22696__.RAST.CDS.1810 and Lactobacillus_siliginis_DSM_22696__.RAST.CDS.929 and Lactobacillus_siliginis_DSM_22696__.RAST.CDS.940 and Lactobacillus_siliginis_DSM_22696__.RAST.CDS.1811 and Lactobacillus_siliginis_DSM_22696__.RAST.CDS.1109 and (Lactobacillus_siliginis_DSM_22696__.RAST.CDS.1298 or Lactobacillus_siliginis_DSM_22696__.RAST.CDS.713 or Lactobacillus_siliginis_DSM_22696__.RAST.CDS.277) and Lactobacillus_siliginis_DSM_22696__.RAST.CDS.797 and Lactobacillus_siliginis_DSM_22696__.RAST.CDS.928 and Lactobacillus_siliginis_DSM_22696__.RAST.CDS.782 and Lactobacillus_siliginis_DSM_22696__.RAST.CDS.899 and Lactobacillus_siliginis_DSM_22696__.RAST.CDS.920 and Lactobacillus_siliginis_DSM_22696__.RAST.CDS.898 and unknown gene and Lactobacillus_siliginis_DSM_22696__.RAST.CDS.273 and Lactobacillus_siliginis_DSM_22696__.RAST.CDS.904 and Lactobacillus_siliginis_DSM_22696__.RAST.CDS.270 and (Lactobacillus_siliginis_DSM_22696__.RAST.CDS.521 or Lactobacillus_siliginis_DSM_22696__.RAST.CDS.1300) and (Lactobacillus_siliginis_DSM_22696__.RAST.CDS.934 or Lactobacillus_siliginis_DSM_22696__.RAST.CDS.2063) and Lactobacillus_siliginis_DSM_22696__.RAST.CDS.274 and Lactobacillus_siliginis_DSM_22696__.RAST.CDS.1118 and unknown gene and Lactobacillus_siliginis_DSM_22696__.RAST.CDS.269 and Lactobacillus_siliginis_DSM_22696__.RAST.CDS.405.
- → Protein biosynthesis in the cytoplasm. Protein biosynthesis, encoded by Lactobacillus_siliginis_DSM_22696__.RAST.CDS.1998 and Lactobacillus_siliginis_DSM_22696__.RAST.CDS.1805 and Lactobacillus_siliginis_DSM_22696__.RAST.CDS.1951 and Lactobacillus_siliginis_DSM_22696__.RAST.CDS.1004 and Lactobacillus_siliginis_DSM_22696__.RAST.CDS.528 and Lactobacillus_siliginis_DSM_22696__.RAST.CDS.602 and Lactobacillus_siliginis_DSM_22696__.RAST.CDS.1851 and Lactobacillus_siliginis_DSM_22696__.RAST.CDS.994 and Lactobacillus_siliginis_DSM_22696__.RAST.CDS.1708 and Lactobacillus_siliginis_DSM_22696__.RAST.CDS.1715 and Lactobacillus_siliginis_DSM_22696__.RAST.CDS.950 and Lactobacillus_siliginis_DSM_22696__.RAST.CDS.762 and Lactobacillus_siliginis_DSM_22696__.RAST.CDS.1830 and Lactobacillus_siliginis_DSM_22696__.RAST.CDS.280 and Lactobacillus_siliginis_DSM_22696__.RAST.CDS.851 and Lactobacillus_siliginis_DSM_22696__.RAST.CDS.529 and Lactobacillus_siliginis_DSM_22696__.RAST.CDS.614 and Lactobacillus_siliginis_DSM_22696__.RAST.CDS.1843 and Lactobacillus_siliginis_DSM_22696__.RAST.CDS.1683 and Lactobacillus_siliginis_DSM_22696__.RAST.CDS.943 and Lactobacillus_siliginis_DSM_22696__.RAST.CDS.1846 and Lactobacillus_siliginis_DSM_22696__.RAST.CDS.1980 and Lactobacillus_siliginis_DSM_22696__.RAST.CDS.831 and Lactobacillus_siliginis_DSM_22696__.RAST.CDS.606 and Lactobacillus_siliginis_DSM_22696__.RAST.CDS.1859 and Lactobacillus_siliginis_DSM_22696__.RAST.CDS.276 and Lactobacillus_siliginis_DSM_22696__.RAST.CDS.1849 and Lactobacillus_siliginis_DSM_22696__.RAST.CDS.989 and Lactobacillus_siliginis_DSM_22696__.RAST.CDS.278 and Lactobacillus_siliginis_DSM_22696__.RAST.CDS.1822 and Lactobacillus_siliginis_DSM_22696__.RAST.CDS.1850 and Lactobacillus_siliginis_DSM_22696__.RAST.CDS.1841 and Lactobacillus_siliginis_DSM_22696__.RAST.CDS.1821 and Lactobacillus_siliginis_DSM_22696__.RAST.CDS.1854 and Lactobacillus_siliginis_DSM_22696__.RAST.CDS.1836 and Lactobacillus_siliginis_DSM_22696__.RAST.CDS.1848 and Lactobacillus_siliginis_DSM_22696__.RAST.CDS.1839 and Lactobacillus_siliginis_DSM_22696__.RAST.CDS.1855 and Lactobacillus_siliginis_DSM_22696__.RAST.CDS.1549 and Lactobacillus_siliginis_DSM_22696__.RAST.CDS.1853 and Lactobacillus_siliginis_DSM_22696__.RAST.CDS.364 and Lactobacillus_siliginis_DSM_22696__.RAST.CDS.268 and Lactobacillus_siliginis_DSM_22696__.RAST.CDS.760 and Lactobacillus_siliginis_DSM_22696__.RAST.CDS.1804 and Lactobacillus_siliginis_DSM_22696__.RAST.CDS.1860 and Lactobacillus_siliginis_DSM_22696__.RAST.CDS.1837 and (Lactobacillus_siliginis_DSM_22696__.RAST.CDS.959 or Lactobacillus_siliginis_DSM_22696__.RAST.CDS.1669) and (Lactobacillus_siliginis_DSM_22696__.RAST.CDS.375 or Lactobacillus_siliginis_DSM_22696__.RAST.CDS.1170) and Lactobacillus_siliginis_DSM_22696__.RAST.CDS.958 and Lactobacillus_siliginis_DSM_22696__.RAST.CDS.1852 and Lactobacillus_siliginis_DSM_22696__.RAST.CDS.525 and Lactobacillus_siliginis_DSM_22696__.RAST.CDS.1832 and Lactobacillus_siliginis_DSM_22696__.RAST.CDS.404 and Lactobacillus_siliginis_DSM_22696__.RAST.CDS.1831 and Lactobacillus_siliginis_DSM_22696__.RAST.CDS.488 and Lactobacillus_siliginis_DSM_22696__.RAST.CDS.615 and Lactobacillus_siliginis_DSM_22696__.RAST.CDS.1838 and Lactobacillus_siliginis_DSM_22696__.RAST.CDS.1828 and Lactobacillus_siliginis_DSM_22696__.RAST.CDS.1844 and Lactobacillus_siliginis_DSM_22696__.RAST.CDS.790 and Lactobacillus_siliginis_DSM_22696__.RAST.CDS.365 and Lactobacillus_siliginis_DSM_22696__.RAST.CDS.1806 and Lactobacillus_siliginis_DSM_22696__.RAST.CDS.1856 and Lactobacillus_siliginis_DSM_22696__.RAST.CDS.835 and Lactobacillus_siliginis_DSM_22696__.RAST.CDS.2071 and Lactobacillus_siliginis_DSM_22696__.RAST.CDS.356 and (Lactobacillus_siliginis_DSM_22696__.RAST.CDS.1842 or Lactobacillus_siliginis_DSM_22696__.RAST.CDS.1902) and Lactobacillus_siliginis_DSM_22696__.RAST.CDS.1875 and Lactobacillus_siliginis_DSM_22696__.RAST.CDS.1847 and Lactobacillus_siliginis_DSM_22696__.RAST.CDS.613 and Lactobacillus_siliginis_DSM_22696__.RAST.CDS.783 and Lactobacillus_siliginis_DSM_22696__.RAST.CDS.403 and Lactobacillus_siliginis_DSM_22696__.RAST.CDS.1734 and Lactobacillus_siliginis_DSM_22696__.RAST.CDS.942 and Lactobacillus_siliginis_DSM_22696__.RAST.CDS.1845 and unknown gene and Lactobacillus_siliginis_DSM_22696__.RAST.CDS.1840.
- → RNA transcription in the cytoplasm. RNA transcription, encoded by Lactobacillus_siliginis_DSM_22696__.RAST.CDS.1829 and Lactobacillus_siliginis_DSM_22696__.RAST.CDS.267 and Lactobacillus_siliginis_DSM_22696__.RAST.CDS.916 and unknown gene and (Lactobacillus_siliginis_DSM_22696__.RAST.CDS.1866 or Lactobacillus_siliginis_DSM_22696__.RAST.CDS.481) and Lactobacillus_siliginis_DSM_22696__.RAST.CDS.2056 and Lactobacillus_siliginis_DSM_22696__.RAST.CDS.939 and Lactobacillus_siliginis_DSM_22696__.RAST.CDS.834 and unknown gene and Lactobacillus_siliginis_DSM_22696__.RAST.CDS.1865 and Lactobacillus_siliginis_DSM_22696__.RAST.CDS.241 and Lactobacillus_siliginis_DSM_22696__.RAST.CDS.796 and Lactobacillus_siliginis_DSM_22696__.RAST.CDS.240.
Boundary reactions, cytoplasm, leaves the system: 4-Hydroxy-benzyl alcohol.
Boundary reactions, extracellular, both ways: meso-2,6-Diaminoheptanedioate; 4-Aminobutanoate; Acetate; Acetaldehyde; N-acetyl-D-glucosamine; 2-Oxoglutarate; D-alanine; L-alanyl-L-aspartate; L-alanyl-L-glutamine; L-alanyl-L-glutamate; L-alanylglycine; L-alanyl-L-histidine; L-alanyl-L-leucine; L-alanyl-L-threonine; Allantoin; Arbutin; L-arginine; L-asparagine; L-aspartate; calcium(2+); Cadmium; L-cysteinylglycine; Choline; Choline sulfate; Chloride; Carbon dioxide; Co2+; L-Carnitine; cytosine; Cu2+; Dextrin; 2-deoxy-D-ribose; Ethanol; Fe2+; Fe3+; Folate; D-Fructose; D-Galactose; galactitol; D-Glucosamine; D-glucose; D-gluconate; L-glutamine; L-glutamate; Glycine; Glycyl-L-asparagine; Glycyl-L-aspartate; glycine betaine; Glycerol; Gly-Cys; Glycyl-L-glutamine; Glycyl-L-glutamate; Glycylleucine; Glycyl-L-methionine; Glycylphenylalanine; Glycylproline; Glycyl-L-tyrosine; proton; Water; Hg2+; L-histidine; Hypoxanthine; L-isoleucine; potassium; D-lactate; L-lactate; L-leucine; L-lysine; L-malate; Maltose; D-Mannose; Melibiose; D-Methionine; L-methionine; L-methionyl-L-alanine; L-methionine-R-sulfoxide; L-Methionine Sulfoxide; magnesium; Mn2+; D-Mannitol; Menaquinone 7; Sodium; Nicotinate; Ammonium; O2; octadecanoate (n-C18:0); Ornithine; Lead; L-phenylalanine; Protoheme; hydrogenphosphate; (R)-Pantothenate; L-proline; Putrescine; Ubiquinone-8; D-ribose; Riboflavin; Salicin; D-glucitol; D-serine; L-serine; Siroheme; sulfate; Spermidine; Succinate; Sucrose; Thiamin; L-threonine; Trehalose; L-tryptophan; L-tyrosine; uracil; L-valine; Xanthine; Zinc.
Boundary reactions, cytoplasm, both ways: Produced biomass; Peptidoglycan polymer (n-1 subunits).